Coenzyme metabolism > tetrapyrrole biosynthesis > protoporphyrin IX formation
Spirodela polyrhiza, MapMan bin assignment (MapMan store resource 545)

Identifier: 7.12.4
Parent bin: Coenzyme metabolism > tetrapyrrole biosynthesis
Child terms with annotated genes: Coenzyme metabolism > tetrapyrrole biosynthesis > protoporphyrin IX formation > uroporphyrinogen III decarboxylase (3); Coenzyme metabolism > tetrapyrrole biosynthesis > protoporphyrin IX formation > coproporphyrinogen III oxidase activities (2); Coenzyme metabolism > tetrapyrrole biosynthesis > protoporphyrin IX formation > protoporphyrinogen IX oxidase (1)

Coenzyme metabolism > tetrapyrrole biosynthesis > protoporphyrin IX formation > uroporphyrinogen III decarboxylase (3):
- spipo22g0027100
- spipo22g0044200
- spipo29g0014200

Coenzyme metabolism > tetrapyrrole biosynthesis > protoporphyrin IX formation > coproporphyrinogen III oxidase activities (2):
spipo4g0037900, spipo5g0045800

Coenzyme metabolism > tetrapyrrole biosynthesis > protoporphyrin IX formation > protoporphyrinogen IX oxidase (1):
spipo6g0014700
